Organism: Salix purpurea
Source: PlantRegMap
Method: promoter scan with the factor's binding motif, no further support

Genes with the motif in their promoter (508):
SapurV1A.4741s0010, SapurV1A.3326s0010, SapurV1A.0178s0080, SapurV1A.2194s0010, SapurV1A.0039s0530, SapurV1A.0263s0030, SapurV1A.0633s0170, SapurV1A.0595s0100, SapurV1A.1771s0020, SapurV1A.0373s0070, SapurV1A.2186s0030, SapurV1A.0064s0130, SapurV1A.0247s0080, SapurV1A.0001s2390, SapurV1A.3386s0020, SapurV1A.0060s0550, SapurV1A.0314s0210, SapurV1A.2182s0010, SapurV1A.0136s0130, SapurV1A.0434s0030, SapurV1A.7634s0010, SapurV1A.0056s0060, SapurV1A.0015s0890, SapurV1A.0160s0260, SapurV1A.0362s0340,
SapurV1A.0974s0050, SapurV1A.1016s0100, SapurV1A.0149s0520, SapurV1A.2303s0010, SapurV1A.0878s0030, SapurV1A.0199s0030, SapurV1A.1795s0050, SapurV1A.0594s0040, SapurV1A.0677s0050, SapurV1A.0251s0210, SapurV1A.0036s0800, SapurV1A.0734s0030, SapurV1A.0141s0300, SapurV1A.0477s0170, SapurV1A.0761s0070, SapurV1A.0783s0030, SapurV1A.2345s0010, SapurV1A.2649s0020, SapurV1A.0119s0420, SapurV1A.3233s0010, SapurV1A.1131s0080, SapurV1A.0656s0080, SapurV1A.0316s0300, SapurV1A.3749s0020, SapurV1A.0022s0680,
SapurV1A.0697s0080, SapurV1A.2290s0020, SapurV1A.0093s0030, SapurV1A.1096s0100, SapurV1A.0025s0230, SapurV1A.2648s0030, SapurV1A.2349s0040, SapurV1A.0937s0060, SapurV1A.0655s0060, SapurV1A.0618s0090, SapurV1A.0607s0270, SapurV1A.0689s0030, SapurV1A.3335s0010, SapurV1A.0762s0100, SapurV1A.0316s0310, SapurV1A.1776s0030, SapurV1A.0095s0190, SapurV1A.0095s0230, SapurV1A.0612s0110, SapurV1A.0678s0140, SapurV1A.0009s0770, SapurV1A.2399s0010, SapurV1A.1083s0170, SapurV1A.0798s0010, SapurV1A.0071s0040,
SapurV1A.1574s0020, SapurV1A.0618s0060, SapurV1A.0095s0200, SapurV1A.0244s0010, SapurV1A.0001s1840, SapurV1A.0053s0020, SapurV1A.0374s0090, SapurV1A.1948s0020, SapurV1A.1162s0040, SapurV1A.0227s0020, SapurV1A.0933s0210, SapurV1A.0060s0040, SapurV1A.1160s0110, SapurV1A.0124s0220, SapurV1A.0095s0210, SapurV1A.0604s0070, SapurV1A.0772s0070, SapurV1A.0303s0080, SapurV1A.0043s0420, SapurV1A.1541s0030, SapurV1A.1730s0050, SapurV1A.0033s0710, SapurV1A.1083s0010, SapurV1A.0472s0210, SapurV1A.0618s0080,
SapurV1A.1538s0010, SapurV1A.0071s0050, SapurV1A.0159s0330, SapurV1A.1398s0010, SapurV1A.0491s0020, SapurV1A.1245s0040, SapurV1A.0263s0040, SapurV1A.0629s0020, SapurV1A.0237s0140, SapurV1A.2399s0020, SapurV1A.0081s0160, SapurV1A.0335s0080, SapurV1A.0038s0030, SapurV1A.3948s0010, SapurV1A.1253s0020, SapurV1A.0037s0500, SapurV1A.0861s0040, SapurV1A.0593s0160, SapurV1A.0699s0080, SapurV1A.2952s0030, SapurV1A.0063s0630, SapurV1A.2423s0010, SapurV1A.0550s0180, SapurV1A.0027s0780, SapurV1A.0114s0150,
SapurV1A.0383s0120, SapurV1A.6280s0010, SapurV1A.0845s0160, SapurV1A.0130s0210, SapurV1A.1991s0020, SapurV1A.5107s0020, SapurV1A.0689s0090, SapurV1A.0886s0050, SapurV1A.0202s0450, SapurV1A.0574s0180, SapurV1A.0818s0050, SapurV1A.1991s0030, SapurV1A.0166s0340, SapurV1A.0081s0170, SapurV1A.1549s0040, SapurV1A.0009s0570, SapurV1A.0007s0660, SapurV1A.0614s0110, SapurV1A.1711s0030, SapurV1A.1165s0050, SapurV1A.0085s0230, SapurV1A.0374s0270, SapurV1A.1124s0070, SapurV1A.0626s0220, SapurV1A.1050s0050,
SapurV1A.0816s0070, SapurV1A.0649s0030, SapurV1A.0989s0040, SapurV1A.0123s0180, SapurV1A.2696s0010, SapurV1A.0404s0180, SapurV1A.1240s0100, SapurV1A.0898s0070, SapurV1A.1446s0050, SapurV1A.0140s0460, SapurV1A.0508s0070, SapurV1A.0372s0180, SapurV1A.0086s0050, SapurV1A.5761s0010, SapurV1A.0511s0180, SapurV1A.1230s0010, SapurV1A.1353s0030, SapurV1A.1571s0050, SapurV1A.1016s0110, SapurV1A.0420s0120, SapurV1A.6502s0010, SapurV1A.0597s0150, SapurV1A.0017s0110, SapurV1A.0189s0100, SapurV1A.0035s0910,
SapurV1A.0007s1230, SapurV1A.0034s0540, SapurV1A.0017s0120, SapurV1A.1924s0050, SapurV1A.0399s0030, SapurV1A.8224s0010, SapurV1A.3209s0020, SapurV1A.1461s0070, SapurV1A.1162s0010, SapurV1A.0862s0100, SapurV1A.1082s0070, SapurV1A.0810s0090, SapurV1A.0611s0060, SapurV1A.0280s0190, SapurV1A.0001s1780, SapurV1A.0135s0360, SapurV1A.0506s0070, SapurV1A.0159s0210, SapurV1A.1135s0070, SapurV1A.0057s0420, SapurV1A.2242s0030, SapurV1A.3127s0020, SapurV1A.0066s0120, SapurV1A.0647s0160, SapurV1A.0039s0170,
SapurV1A.0247s0160, SapurV1A.0103s0010, SapurV1A.0686s0020, SapurV1A.0010s0140, SapurV1A.4461s0010, SapurV1A.0771s0060, SapurV1A.0077s0550, SapurV1A.0447s0060, SapurV1A.0013s0410, SapurV1A.0214s0370, SapurV1A.0308s0210, SapurV1A.0205s0230, SapurV1A.0790s0170, SapurV1A.9120s0010, SapurV1A.0976s0010, SapurV1A.0267s0100, SapurV1A.0186s0240, SapurV1A.0262s0270, SapurV1A.0020s0410, SapurV1A.0008s0400, SapurV1A.0176s0300, SapurV1A.0462s0120, SapurV1A.0004s0650, SapurV1A.0175s0020, SapurV1A.3357s0040,
SapurV1A.0708s0170, SapurV1A.0472s0220, SapurV1A.0742s0130, SapurV1A.0522s0050, SapurV1A.0056s0020, SapurV1A.0142s0380, SapurV1A.0939s0050, SapurV1A.6276s0010, SapurV1A.1114s0030, SapurV1A.1135s0060, SapurV1A.0382s0290, SapurV1A.0947s0080, SapurV1A.0257s0040, SapurV1A.2084s0010, SapurV1A.0021s0660, SapurV1A.1290s0120, SapurV1A.1193s0020, SapurV1A.0036s0510, SapurV1A.1159s0040, SapurV1A.0423s0230, SapurV1A.0053s0610, SapurV1A.0321s0050, SapurV1A.0701s0140, SapurV1A.0014s0510, SapurV1A.0468s0240,
SapurV1A.1018s0130, SapurV1A.0086s0220, SapurV1A.0016s0050, SapurV1A.0057s0580, SapurV1A.1440s0080, SapurV1A.0678s0120, SapurV1A.0032s0300, SapurV1A.0009s1050, SapurV1A.1426s0010, SapurV1A.0433s0250, SapurV1A.0470s0020, SapurV1A.0255s0270, SapurV1A.0655s0120, SapurV1A.1412s0110, SapurV1A.0101s0300, SapurV1A.4322s0010, SapurV1A.0624s0150, SapurV1A.0538s0090, SapurV1A.6335s0010, SapurV1A.0943s0080, SapurV1A.2947s0030, SapurV1A.1032s0040, SapurV1A.0020s0720, SapurV1A.0379s0090, SapurV1A.1003s0030,
SapurV1A.0061s0260, SapurV1A.0309s0240, SapurV1A.0082s0260, SapurV1A.0071s0080, SapurV1A.0315s0110, SapurV1A.1210s0010, SapurV1A.0330s0190, SapurV1A.0036s0740, SapurV1A.1496s0050, SapurV1A.1429s0060, SapurV1A.2368s0060, SapurV1A.1532s0050, SapurV1A.0032s0130, SapurV1A.3239s0020, SapurV1A.0006s0420, SapurV1A.0009s0430, SapurV1A.1257s0030, SapurV1A.0517s0060, SapurV1A.0283s0180, SapurV1A.0544s0250, SapurV1A.0871s0040, SapurV1A.2447s0010, SapurV1A.0589s0150, SapurV1A.0072s0150, SapurV1A.0580s0060,
SapurV1A.1388s0050, SapurV1A.0171s0390, SapurV1A.0485s0030, SapurV1A.1773s0030, SapurV1A.1370s0080, SapurV1A.0007s0710, SapurV1A.0014s0260, SapurV1A.1195s0110, SapurV1A.1135s0040, SapurV1A.0942s0060, SapurV1A.1767s0020, SapurV1A.0369s0300, SapurV1A.0241s0250, SapurV1A.0419s0220, SapurV1A.0019s0830, SapurV1A.3571s0020, SapurV1A.1099s0090, SapurV1A.0176s0260, SapurV1A.0842s0170, SapurV1A.0975s0070, SapurV1A.0818s0080, SapurV1A.1176s0120, SapurV1A.0066s0530, SapurV1A.0582s0100, SapurV1A.2600s0010,
SapurV1A.0138s0090, SapurV1A.0130s0270, SapurV1A.2096s0010, SapurV1A.1732s0030, SapurV1A.0009s1090, SapurV1A.1812s0010, SapurV1A.0038s0780, SapurV1A.8654s0010, SapurV1A.0025s0910, SapurV1A.1568s0090, SapurV1A.1549s0090, SapurV1A.0594s0130, SapurV1A.0808s0130, SapurV1A.1301s0020, SapurV1A.0879s0090, SapurV1A.0019s0200, SapurV1A.0919s0130, SapurV1A.0575s0030, SapurV1A.0637s0020, SapurV1A.0007s0690, SapurV1A.0964s0020, SapurV1A.0777s0110, SapurV1A.0013s0130, SapurV1A.0132s0120, SapurV1A.0692s0010,
SapurV1A.2278s0020, SapurV1A.1186s0080, SapurV1A.0070s0510, SapurV1A.0470s0170, SapurV1A.0090s0560, SapurV1A.0579s0150, SapurV1A.0945s0080, SapurV1A.0181s0140, SapurV1A.0761s0080, SapurV1A.1267s0040, SapurV1A.1316s0010, SapurV1A.0220s0370, SapurV1A.0740s0090, SapurV1A.0413s0120, SapurV1A.1443s0050, SapurV1A.0880s0020, SapurV1A.0703s0030, SapurV1A.1165s0070, SapurV1A.1249s0090, SapurV1A.0739s0110, SapurV1A.0442s0060, SapurV1A.0344s0280, SapurV1A.0266s0340, SapurV1A.0212s0200, SapurV1A.0102s0320,
SapurV1A.0738s0100, SapurV1A.0566s0210, SapurV1A.0686s0110, SapurV1A.2535s0020, SapurV1A.1991s0010, SapurV1A.0209s0310, SapurV1A.0025s0380, SapurV1A.0690s0050, SapurV1A.0814s0010, SapurV1A.0050s0250, SapurV1A.0013s0830, SapurV1A.0212s0050, SapurV1A.0661s0030, SapurV1A.1162s0020, SapurV1A.9202s0010, SapurV1A.0011s0700, SapurV1A.0954s0060, SapurV1A.0453s0110, SapurV1A.3480s0020, SapurV1A.0231s0140, SapurV1A.0312s0260, SapurV1A.0374s0100, SapurV1A.0043s0650, SapurV1A.0028s0580, SapurV1A.0641s0100,
SapurV1A.1127s0030, SapurV1A.2278s0030, SapurV1A.2833s0030, SapurV1A.2021s0010, SapurV1A.0390s0230, SapurV1A.0028s0490, SapurV1A.0002s1000, SapurV1A.0314s0250, SapurV1A.0695s0040, SapurV1A.0135s0380, SapurV1A.0130s0180, SapurV1A.0078s0350, SapurV1A.0631s0090, SapurV1A.0896s0120, SapurV1A.0030s0450, SapurV1A.0220s0040, SapurV1A.1613s0020, SapurV1A.0527s0250, SapurV1A.1773s0040, SapurV1A.0556s0040, SapurV1A.0943s0050, SapurV1A.1544s0090, SapurV1A.1835s0020, SapurV1A.0108s0030, SapurV1A.0434s0010,
SapurV1A.0003s0860, SapurV1A.0559s0300, SapurV1A.0022s0180, SapurV1A.0239s0140, SapurV1A.0186s0250, SapurV1A.0489s0030, SapurV1A.0457s0120, SapurV1A.2868s0010, SapurV1A.0558s0090, SapurV1A.0554s0030, SapurV1A.8642s0010, SapurV1A.3068s0020, SapurV1A.0306s0240, SapurV1A.0500s0250, SapurV1A.0810s0180, SapurV1A.0066s0190, SapurV1A.0007s0300, SapurV1A.0324s0240, SapurV1A.0971s0100, SapurV1A.0225s0010, SapurV1A.0383s0130, SapurV1A.1412s0100, SapurV1A.0026s0180, SapurV1A.0804s0020, SapurV1A.0354s0110,
SapurV1A.0215s0230, SapurV1A.1096s0140, SapurV1A.3626s0010, SapurV1A.0001s2100, SapurV1A.3211s0010, SapurV1A.0019s0540, SapurV1A.4870s0010, SapurV1A.1450s0090, SapurV1A.1067s0030, SapurV1A.1383s0080, SapurV1A.1221s0090, SapurV1A.2609s0010, SapurV1A.0282s0280, SapurV1A.0394s0190, SapurV1A.0019s0630, SapurV1A.0086s0510, SapurV1A.0099s0190, SapurV1A.0839s0120, SapurV1A.0312s0190, SapurV1A.0677s0030, SapurV1A.0040s0170, SapurV1A.0299s0350, SapurV1A.0079s0010, SapurV1A.0255s0290, SapurV1A.1187s0030,
SapurV1A.0393s0200, SapurV1A.0661s0160, SapurV1A.0008s0870, SapurV1A.0333s0170, SapurV1A.1422s0020, SapurV1A.1899s0010, SapurV1A.0042s0250, SapurV1A.2215s0010, SapurV1A.0051s0500, SapurV1A.1355s0130, SapurV1A.0271s0150, SapurV1A.1366s0010, SapurV1A.1480s0050, SapurV1A.3544s0010, SapurV1A.0266s0360, SapurV1A.6413s0010, SapurV1A.0003s0660, SapurV1A.0678s0070, SapurV1A.0125s0430, SapurV1A.0188s0480, SapurV1A.0722s0110, SapurV1A.0071s0520, SapurV1A.1480s0080, SapurV1A.5312s0010, SapurV1A.0460s0190,
SapurV1A.3713s0010, SapurV1A.0556s0030, SapurV1A.1097s0010, SapurV1A.0864s0090, SapurV1A.1286s0050, SapurV1A.0706s0120, SapurV1A.0075s0180, SapurV1A.0776s0160

Regulon: SapurV1A.1064s0010 targets
